# Lipid metabolism > lipid trafficking > endoplasmic reticulum-plastid lipid transfer > phospholipid transverse translocation > phospholipid scramblase

Organism: Punica granatum
Source: MapMan bin assignment (PLAZA 5.0)

Genes assigned to this bin (1):
- PGR004G1694

Identifier: 5.8.2.1.2
Parent bin: Lipid metabolism > lipid trafficking > endoplasmic reticulum-plastid lipid transfer > phospholipid transverse translocation
